Lipoprotein biosynthesis (N-acyl transfer) in Protaetiibacter larvae

Class: Protein modification. Proteins placed by automatic annotation (unreviewed entries).

Member: apolipoprotein N-acyltransferase (EC 2.3.1.269). Genes: lnt (FLP23_08410, A0A5C1Y9W0)
  N-terminal S-1,2-diacyl-sn-glyceryl-L-cysteinyl-[lipoprotein] + a glycerophospholipid = N-acyl-S-1,2-diacyl-sn-glyceryl-L-cysteinyl-[lipoprotein] + a 2-acyl-sn-glycero-3-phospholipid + H(+) [RHEA:48228]
